Cationic antimicrobial peptide (CAMP) resistance - Rosistilla ulvae
KEGG pathway ruv01503
Organism: Rosistilla ulvae (Prokaryotes > Bacteria > Planctomycetota > Rosistilla)
The steps and any description are KEGG's general ones. This genome's genes are matched to them by orthology.
Class: Human Diseases > Drug resistance: antimicrobial

[Interactions and regulation (reference wiring, genes placed by orthology)]
* bepF_1 group (bepF_1, bepF_2, mdtA_4, EC9_37260 [acrA]) binds bepE_2/mdtC_3.
* lpxA activates KDO2-lipid A.

[Genes]
* degP (EC9_00180): Periplasmic serine endoprotease DegP precursor [K04771; EC 3.4.21.107]
* degP1 (EC9_05560): putative periplasmic serine endoprotease DegP-like precursor [K04771; EC 3.4.21.107]
* mucD_1 (EC9_17980): putative periplasmic serine endoprotease DegP-like precursor [K04771; EC 3.4.21.107]
* mucD_2 (EC9_27830): putative periplasmic serine endoprotease DegP-like precursor [K04771; EC 3.4.21.107]
* mucD_5 (EC9_48040): putative periplasmic serine endoprotease DegP-like precursor [K04771; EC 3.4.21.107]
* mucD_6 (EC9_48610): putative periplasmic serine endoprotease DegP-like precursor [K04771; EC 3.4.21.107]
* bepF_1 (EC9_19950): Efflux pump periplasmic linker BepF [K03585]
* bepF_2 (EC9_25800): Efflux pump periplasmic linker BepF [K03585]
* EC9_37260: HlyD family secretion protein [K03585]
* mdtA_4 (EC9_49310): Multidrug resistance protein MdtA precursor [K03585]
* bepE_2 (EC9_19940): Efflux pump membrane transporter BepE [K18138]
* mdtC_3 (EC9_54240): Multidrug resistance protein MdtC [K18138]
* lpxA (EC9_52390): Acyl-[acyl-carrier-protein]--UDP-N-acetylglucosamine O-acyltransferase [K00677; EC 2.3.1.129]
